Thyroglobulin (Tg, UniProt Q9JM94)

Organism: Rattus norvegicus

Function
Precursor of the iodinated thyroid hormones thyroxine (T4) and triiodothyronine (T3).